EMBL GEMs Corynebacterium stationis 622 DSM 20302: Inorganic Ion Transport and Metabolism
Organism: Corynebacterium stationis 622 DSM 20302
37 reactions and 15 genes.
The model file names no subsystems; reactions are grouped by the subsystem or pathway that their identifiers have in BiGG, VMH, KEGG or MetaCyc, so a group may be only a fragment of its pathway.

reaction | equation | compartment | EC | gene rule | PMID
ASR: Arsenate reductase | Arsenate + 2 Reduced glutathione -> Arsenite + Oxidized glutathione + H2O | cytosol | 1.20.4.1 | - | -
CA2t3pp: Calcium (Ca+2) transport out via proton antiport (periplasm) | Calcium [cytosol] + H+ [periplasm] -> H+ [cytosol] + Calcium [periplasm] | several | - | CSTAT_RS00580 [WP_075722115_1] | -
CAt6pp: Calcium / sodium antiporter (1:1) | Calcium [cytosol] + Sodium [periplasm] <-> Sodium [cytosol] + Calcium [periplasm] | several | - | - | -
ENTERGLCT1: Glycosyl transferase | Enterochelin + UDPglucose -> H+ + UDP + Enterobactin monoglycosylated | cytosol | - | - | -
ENTERGLCT2: Glycosyl transferase | UDPglucose + Enterobactin monoglycosylated -> H+ + UDP + Salmochelin-S4 | cytosol | - | - | -
HG2abcpp: Mercury (Hg+2) ABC transporter (periplasm) | ATP [cytosol] + H2O [cytosol] + Hg2+ [cytosol] -> ADP [cytosol] + H+ [cytosol] + Phosphate [cytosol] + Hg2+ [periplasm] | several | - | WP_075723743.1 | -
HG2t3pp: Mercury (Hg+2) transport out via proton antiport (periplasm) | Hg2+ [cytosol] + H+ [periplasm] -> H+ [cytosol] + Hg2+ [periplasm] | several | - | CSTAT_RS07370 [WP_075722968_1] or WP_083640877.1 | -
MG2uabcpp: Magnesium (Mg+2) ABC transporter (ubtake, periplasm) | ATP [cytosol] + H2O [cytosol] + Magnesium [periplasm] -> ADP [cytosol] + H+ [cytosol] + Magnesium [cytosol] + Phosphate [cytosol] | several | 3.6.3.2 | mgtE [WP_075723757_1] | -
NAt3pp: Sodium transport out via proton antiport (cytoplasm to periplasm) | Sodium [cytosol] + H+ [periplasm] -> H+ [cytosol] + Sodium [periplasm] | several | - | CSTAT_RS00580 [WP_075722115_1] | -
NH4tpp: Ammonia reversible transport (periplasm) | Ammonium [periplasm] <-> Ammonium [cytosol] | several | - | none (spontaneous) | -
NI2abcpp: Nickle (Ni+2) ABC transporter (periplasm) | ATP [cytosol] + H2O [cytosol] + Nickel [cytosol] -> ADP [cytosol] + H+ [cytosol] + Phosphate [cytosol] + Nickel [periplasm] | several | 3.6.3.24 | WP_075723743.1 | -
NI2t3pp: Nickle (Ni+2) transport out via proton antiport (periplasm) | Nickel [cytosol] + H+ [periplasm] -> H+ [cytosol] + Nickel [periplasm] | several | - | CSTAT_RS00180 [WP_075722072_1] or CSTAT_RS04555 [WP_075722640_1] or CSTAT_RS07370 [WP_075722968_1] or WP_083640877.1 | -
O2tpp: O2 transport via diffusion (periplasm) | O2 [periplasm] <-> O2 [cytosol] | several | - | none (spontaneous) | -
PIt2rpp: Phosphate reversible transport via symport (periplasm) | H+ [periplasm] + Phosphate [periplasm] <-> H+ [cytosol] + Phosphate [cytosol] | several | - | - | -
SALCHS4tex: Salmochelin S4 transport secretion periplasm | H+ [periplasm] + Salmochelin-S4 [periplasm] -> H+ [cytosol] + Salmochelin-S4 [extracellular space] | several | - | - | -
CD2abcpp: Cadmium (Cd+2) ABC transporter (periplasm) | ATP [cytosol] + Cadmium [cytosol] + H2O [cytosol] -> ADP [cytosol] + H+ [cytosol] + Phosphate [cytosol] + Cadmium [periplasm] | several | 3.6.3.46 | WP_075723743.1 | -
CD2tpp: Cadmium (+2) transport in via permease (no H+) | Cadmium [periplasm] -> Cadmium [cytosol] | several | - | zupT [WP_075723872_1] | -
CD2t3pp: Cadmium (Cd+2) transport out via proton antiport (periplasm) | Cadmium [cytosol] + H+ [periplasm] -> H+ [cytosol] + Cadmium [periplasm] | several | - | CSTAT_RS00180 [WP_075722072_1] or CSTAT_RS04555 [WP_075722640_1] or CSTAT_RS07370 [WP_075722968_1] or WP_083640877.1 | -
COBALT2abcpp: Cobalt (Co+2) ABC transporter (periplasm) | ATP [cytosol] + Co2+ [cytosol] + H2O [cytosol] -> ADP [cytosol] + H+ [cytosol] + Phosphate [cytosol] + Co2+ [periplasm] | several | - | WP_075723743.1 or CSTAT_RS13005 [WP_075723949_1] | -
COBALT2tpp: Cobalt transport in via permease (no H+) | Co2+ [periplasm] -> Co2+ [cytosol] | several | - | zupT [WP_075723872_1] | -
COBALT2t3pp: Cobalt (Co+2) transport out via proton antiport (periplasm) | Co2+ [cytosol] + H+ [periplasm] -> H+ [cytosol] + Co2+ [periplasm] | several | - | CSTAT_RS00180 [WP_075722072_1] or CSTAT_RS04555 [WP_075722640_1] or CSTAT_RS07370 [WP_075722968_1] or WP_083640877.1 | -
CU2abcpp: Copper (Cu+2) ABC transporter (periplasm) | ATP [cytosol] + Cu2+ [cytosol] + H2O [cytosol] -> ADP [cytosol] + H+ [cytosol] + Phosphate [cytosol] + Cu2+ [periplasm] | several | 3.6.3.4 | WP_075723743.1 | -
CU2tpp: Copper transport in via permease (no H+) | Cu2+ [periplasm] -> Cu2+ [cytosol] | several | - | zupT [WP_075723872_1] | -
FE2abcpp: Iron (II) transport via ABC system (periplasm) | ATP [cytosol] + H2O [cytosol] + Fe2+ [periplasm] -> ADP [cytosol] + Fe2+ [cytosol] + H+ [cytosol] + Phosphate [cytosol] | several | - | CSTAT_RS02290 [WP_075722341_1] or obgE [WP_075723364_1] | -
FE2t3pp: Iron (Fe+2) transport out via proton antiport (periplasm) | Fe2+ [cytosol] + H+ [periplasm] -> H+ [cytosol] + Fe2+ [periplasm] | several | - | CSTAT_RS07370 [WP_075722968_1] or WP_083640877.1 | -
FE2t2pp: Iron (II) transport in via proton symport (periplasm) | Fe2+ [periplasm] + H+ [periplasm] -> Fe2+ [cytosol] + H+ [cytosol] | several | - | CSTAT_RS00345 [WP_075722081_1] | -
FE2tpp: Iron (+2) transport in via permease (no H+) | Fe2+ [periplasm] -> Fe2+ [cytosol] | several | - | zupT [WP_075723872_1] | -
FEROpp: Ferroxidase | 4 Fe2+ + 4 H+ + O2 -> 4 Fe3+ + 2 H2O | periplasm | 1.16.3.1 | - | -
Kt2pp: Potassium transport in via proton symport (periplasm) | H+ [periplasm] + Potassium [periplasm] -> H+ [cytosol] + Potassium [cytosol] | several | - | CSTAT_RS09800 [WP_075723306_1] | -
Kt3pp: Potassium transport out via proton antiport (periplasm) | Potassium [cytosol] + H+ [periplasm] -> H+ [cytosol] + Potassium [periplasm] | several | - | CSTAT_RS00580 [WP_075722115_1] | -
MN2t3pp: Manganese (Mn+2) transport out via proton antiport (periplasm) | Mn2+ [cytosol] + H+ [periplasm] -> H+ [cytosol] + Mn2+ [periplasm] | several | - | CSTAT_RS00180 [WP_075722072_1] or CSTAT_RS04555 [WP_075722640_1] or CSTAT_RS07370 [WP_075722968_1] or WP_083640877.1 | -
MN2tpp: Manganese transport in via permease (no H+) | Mn2+ [periplasm] -> Mn2+ [cytosol] | several | - | zupT [WP_075723872_1] | -
NO2t2rpp: Nitrite transport in via proton symport, reversible (periplasm) | H+ [periplasm] + Nitrite [periplasm] <-> H+ [cytosol] + Nitrite [cytosol] | several | - | CSTAT_RS07900 [WP_066794727_1] | -
NO3t7pp: Nitrate transport in via nitrite antiport (periplasm) | Nitrite [cytosol] + Nitrate [periplasm] -> Nitrate [cytosol] + Nitrite [periplasm] | several | - | CSTAT_RS07900 [WP_066794727_1] | -
ZN2abcpp: Zinc (Zn+2) ABC transporter, efflux (periplasm) | ATP [cytosol] + H2O [cytosol] + Zinc [cytosol] -> ADP [cytosol] + H+ [cytosol] + Phosphate [cytosol] + Zinc [periplasm] | several | 3.6.3.5 | CSTAT_RS12855 [WP_025388355_1] or WP_075723743.1 | -
ZN2tpp: Zinc transport in via permease (no H+) | Zinc [periplasm] -> Zinc [cytosol] | several | - | zupT [WP_075723872_1] | -
ZN2t3pp: Zinc (Zn+2) transport out via proton antiport (periplasm) | Zinc [cytosol] + H+ [periplasm] -> H+ [cytosol] + Zinc [periplasm] | several | - | CSTAT_RS00180 [WP_075722072_1] or CSTAT_RS04555 [WP_075722640_1] or CSTAT_RS07370 [WP_075722968_1] or WP_083640877.1 | -